A KEGG organism pathway
Organism: Streptomyces spectabilis (Prokaryotes > Bacteria > Actinomycetota > Streptomyces)
Genes are placed on KEGG's reference pathway by orthology. The organism may not use every step.

Genes
- CP982_18740: 5-formyltetrahydrofolate cyclo-ligase [K01934; EC 6.3.3.2]
- CP982_05270: dihydrofolate reductase [K00287; EC 1.5.1.3]
- CP982_26030: serine hydroxymethyltransferase [K00600; EC 2.1.2.1]
- CP982_28445: serine hydroxymethyltransferase [K00600; EC 2.1.2.1]
- CP982_29140: serine hydroxymethyltransferase [K00600; EC 2.1.2.1]
- CP982_05265: thymidylate synthase [K00560; EC 2.1.1.45]
- CP982_37590: homocysteine S-methyltransferase [K00547; EC 2.1.1.10]
- metH (CP982_09640): methionine synthase [K00548; EC 2.1.1.13]

This pathway is Folate transport and metabolism - Streptomyces spectabilis.
KEGG pathway sspb04981
Class: Organismal Systems > Digestive system
